A KEGG organism pathway
Organism: Pseudoxanthomonas koreensis (Prokaryotes > Bacteria > other Gammaproteobacteria > Pseudoxanthomonas)
The steps and any description are KEGG's general ones. This genome's genes are matched to them by orthology.
Only part of this genome's gene assignments is listed here.

Reactions:
Succinate + Quinone => Fumarate + Hydroquinone. Quinone + Succinate <=> Hydroquinone + Fumarate (R02164, EC 1.3.5.1). Catalysed by succinate dehydrogenase flavoprotein subunit: sdhA (ACEJ41_07960); succinate dehydrogenase cytochrome b subunit: sdhC (ACEJ41_07970); succinate dehydrogenase membrane anchor subunit: sdhD (ACEJ41_07965).
Ubiquinone + NADH + H+ => Ubiquinol + NAD+. Ubiquinone + NADH + H+ + 4 H+ <=> Ubiquinol + NAD+ + 4 H+ (R11945, EC 7.1.1.2). Catalysed by NADH-quinone oxidoreductase subunit E: nuoE (ACEJ41_05520); NADH-quinone oxidoreductase subunit F: nuoF (ACEJ41_05525); NADH-quinone oxidoreductase subunit G: nuoG (ACEJ41_05530); NADH-quinone oxidoreductase subunit H: nuoH (ACEJ41_05535); NADH-quinone oxidoreductase subunit I: nuoI (ACEJ41_05540); NADH-quinone oxidoreductase subunit K: nuoK (ACEJ41_05550); NADH-quinone oxidoreductase subunit L: nuoL (ACEJ41_05555); NADH-quinone oxidoreductase subunit N: nuoN (ACEJ41_05565).

Other genes on the map:
ccoN (ACEJ41_00880): cytochrome c oxidase cbb3-type subunit I [K00404; EC 7.1.1.9]
ccoO (ACEJ41_00875): cytochrome c oxidase cbb3-type subunit II [K00405]
ccoP (ACEJ41_00865): cytochrome c oxidase cbb3-type subunit III [K00406]
petA (ACEJ41_09850): ubiquinol-cytochrome c reductase iron-sulfur subunit [K00411; EC 7.1.1.8]
cydX (ACEJ41_05325): cytochrome bd-I ubiquinol oxidase subunit X [K00424; EC 7.1.1.7]
cydB (ACEJ41_05330): cytochrome bd ubiquinol oxidase subunit II [K00426; EC 7.1.1.7]
ppk1 (ACEJ41_03850): polyphosphate kinase [K00937; EC 2.7.4.1]
ppa (ACEJ41_10855): inorganic pyrophosphatase [K01507; EC 3.6.1.1]
atpB (ACEJ41_00725): F-type H+-transporting ATPase subunit a [K02108]
atpE (ACEJ41_00730): F-type H+-transporting ATPase subunit c [K02110]
atpA (ACEJ41_00745): F-type H+/Na+-transporting ATPase subunit alpha [K02111; EC 7.1.2.2, 7.2.2.1]
atpD (ACEJ41_00760): F-type H+/Na+-transporting ATPase subunit beta [K02112; EC 7.1.2.2, 7.2.2.1]
ACEJ41_00765: F0F1 ATP synthase subunit epsilon [K02114]
atpG (ACEJ41_00750): F-type H+-transporting ATPase subunit gamma [K02115]
ctaD (ACEJ41_12175): cytochrome c oxidase subunit I [K02274; EC 7.1.1.9]
coxB (ACEJ41_12180): cytochrome c oxidase subunit II [K02275; EC 7.1.1.9]

This pathway is Oxidative phosphorylation - Pseudoxanthomonas koreensis.
KEGG pathway pkq00190
Class: Metabolism > Energy metabolism

Modules complete in this genome:
Cytochrome c oxidase, cbb3-type (M00156)
NADH:quinone oxidoreductase, prokaryotes (M00144)
Succinate dehydrogenase, prokaryotes (M00149)
Cytochrome bc1 complex respiratory unit (M00151)
Cytochrome c oxidase, prokaryotes (M00155)
F-type ATPase, prokaryotes and chloroplasts (M00157)
